A pathway in Gallus gallus.

Steps of the pathway:
- LEP -> LEPR
- LEPR -> PRKAA1:PRKAB1:PRKAG1 complex
- PRKAA1:PRKAB1:PRKAG1 complex -| ACACA
- ADIPOQ -> ADIPOR1
- ADIPOQ -> ADIPOR2
- ADIPOR1 -> PRKAA1:PRKAB1:PRKAG1 complex
- ADIPOR2 -> PRKAA1:PRKAB1:PRKAG1 complex
- Acetyl-CoA -> Malonyl-CoA (catalysed by ACACA)
- Malonyl-CoA -| CPT1A [mitochondrion]
- Fatty acid -> Fatty acid [mitochondrion] (catalysed by CPT1A [mitochondrion]; dashed line)
- Fatty acid [mitochondrion] -> beta-oxidation [mitochondrion]

Gene products (10): ADIPOR1, PRKAA1, PRKAB1, LEP, ADIPOR2, ACACA, PRKAG1, LEPR, CPT1A, ADIPOQ

Small molecules: Fatty acid, Acetyl-CoA, Malonyl-CoA

This is the pathway: Leptin and adiponectin
Gallus gallus pathway, WikiPathways WP3934
This pathway was inferred from Mus musculus pathway "Leptin and adiponectin", WP683 revision 71946, with a 100.0% conversion rate.
Classified as: glucose metabolism disease; adiponectin signaling pathway; leptin system pathway

Proposed mechanism by which leptin and adiponectin stimulate fatty acid oxidation. Adapted from fig 1 in Dyck et al..


Proteins on this pathway have targeted assays available via the CPTAC Assay Portal.

Diagram labels: Mitochondrion
References:
- Dyck DJ et al. (2006) The role of adipokines as regulators of skeletal muscle fatty acid metabolism and insulin sensitivity. Acta Physiol (Oxf). PMID 16497175